# Carbohydrate metabolism > plastidial glycolysis > pyruvate kinase

Organism: Acer truncatum
Source: MapMan bin assignment (PLAZA 5.0)

Genes assigned to this bin (5):
Atru.chr5.2261, Atru.chr6.1761, Atru.chr5.1548, Atru.ctg97_1.72, Atru.chr4.2316

Identifier: 3.12.8
Parent bin: Carbohydrate metabolism > plastidial glycolysis
